phospholipases

Organism: Zea mays Oh7B
Source: MaizeGDB_E2P2_Oh7B E2P2 pathway table (computationally predicted pathway/genome database)

Reactions in order:
1. a 1-phosphatidyl-1D-myo-inositol 4,5-bisphosphate + H2O => a 1,2-diacyl-sn-glycerol + D-myo-inositol (1,4,5)-trisphosphate + H+ (EC 3.1.4.11; 3.1.4.11-RXN)
   enzyme: phosphoinositide phospholipase C, encoded by Zm00038ab013990, Zm00038ab114370, Zm00038ab233470, Zm00038ab233490, Zm00038ab411040
2. a phosphatidylcholine + H2O => phosphocholine + a 1,2-diacyl-sn-glycerol + H+ (EC 3.1.4.3; PHOSPHOLIPASE-C-RXN)
   enzyme: phospholipase C, encoded by Zm00038ab049160, Zm00038ab064990, Zm00038ab066530, Zm00038ab129680, Zm00038ab143460, Zm00038ab215040, Zm00038ab358170
3. a phosphatidylcholine + H2O => a 1-lysophosphatidylcholine + a fatty acid + H+ (EC 3.1.1.32; PHOSPHOLIPASE-A1-RXN)
   enzyme: phospholipase A1, encoded by Zm00038ab017430, Zm00038ab018160, Zm00038ab024390, Zm00038ab032990, Zm00038ab072220, Zm00038ab108400, Zm00038ab124230, Zm00038ab144710, Zm00038ab147220, Zm00038ab149140, Zm00038ab158170, Zm00038ab161500, Zm00038ab161520, Zm00038ab168650, Zm00038ab172200, Zm00038ab175590, Zm00038ab176620, Zm00038ab188820, Zm00038ab199680, Zm00038ab254070, Zm00038ab265730, Zm00038ab272720, Zm00038ab277670, Zm00038ab291880, Zm00038ab294440, Zm00038ab295920, Zm00038ab303320, Zm00038ab303330, Zm00038ab312470, Zm00038ab321360, Zm00038ab325910, Zm00038ab330630, Zm00038ab337800, Zm00038ab352360, Zm00038ab358980, Zm00038ab364070, Zm00038ab367700, Zm00038ab373830, Zm00038ab373860, Zm00038ab407810
4. a phosphatidylcholine + H2O => a 2-lysophosphatidylcholine + a fatty acid + H+ (EC 3.1.1.4; PHOSPHOLIPASE-A2-RXN)
   enzyme: phospholipase A2, encoded by Zm00038ab011460, Zm00038ab011920, Zm00038ab019640, Zm00038ab032810, Zm00038ab039400, Zm00038ab039410, Zm00038ab039420, Zm00038ab052210, Zm00038ab052220, Zm00038ab056080, Zm00038ab061490, Zm00038ab098830, Zm00038ab098840, Zm00038ab098950, Zm00038ab117530, Zm00038ab117570, Zm00038ab117580, Zm00038ab117590, Zm00038ab117600, Zm00038ab117610, Zm00038ab117620, Zm00038ab138830, Zm00038ab143310, Zm00038ab147340, Zm00038ab149140, Zm00038ab169740, Zm00038ab188820, Zm00038ab193570, Zm00038ab200600, Zm00038ab203270, Zm00038ab220380, Zm00038ab222660, Zm00038ab228860, Zm00038ab264730, Zm00038ab295920, Zm00038ab306610, Zm00038ab321360
5. a phosphatidylcholine + H2O => a phosphatidate + choline + H+ (EC 3.1.4.4; PHOSCHOL-RXN)
   enzyme: phospholipase D, encoded by Zm00038ab001440, Zm00038ab019580, Zm00038ab022290, Zm00038ab068180, Zm00038ab099620, Zm00038ab101880, Zm00038ab106190, Zm00038ab125400, Zm00038ab149750, Zm00038ab182580, Zm00038ab234680, Zm00038ab240740, Zm00038ab281490, Zm00038ab289640, Zm00038ab292250, Zm00038ab292280, Zm00038ab322390, Zm00038ab339350, Zm00038ab344560, Zm00038ab347790, Zm00038ab403020, Zm00038ab409250

Genes (107): Zm00038ab013990, Zm00038ab114370, Zm00038ab233470, Zm00038ab233490, Zm00038ab411040, Zm00038ab049160, Zm00038ab064990, Zm00038ab066530, Zm00038ab129680, Zm00038ab143460, Zm00038ab215040, Zm00038ab358170, Zm00038ab017430, Zm00038ab018160, Zm00038ab024390, Zm00038ab032990, Zm00038ab072220, Zm00038ab108400, Zm00038ab124230, Zm00038ab144710, Zm00038ab147220, Zm00038ab149140, Zm00038ab158170, Zm00038ab161500, Zm00038ab161520, Zm00038ab168650, Zm00038ab172200, Zm00038ab175590, Zm00038ab176620, Zm00038ab188820, Zm00038ab199680, Zm00038ab254070, Zm00038ab265730, Zm00038ab272720, Zm00038ab277670, Zm00038ab291880, Zm00038ab294440, Zm00038ab295920, Zm00038ab303320, Zm00038ab303330, Zm00038ab312470, Zm00038ab321360, Zm00038ab325910, Zm00038ab330630, Zm00038ab337800, Zm00038ab352360, Zm00038ab358980, Zm00038ab364070, Zm00038ab367700, Zm00038ab373830, Zm00038ab373860, Zm00038ab407810, Zm00038ab011460, Zm00038ab011920, Zm00038ab019640, Zm00038ab032810, Zm00038ab039400, Zm00038ab039410, Zm00038ab039420, Zm00038ab052210, Zm00038ab052220, Zm00038ab056080, Zm00038ab061490, Zm00038ab098830, Zm00038ab098840, Zm00038ab098950, Zm00038ab117530, Zm00038ab117570, Zm00038ab117580, Zm00038ab117590, Zm00038ab117600, Zm00038ab117610, Zm00038ab117620, Zm00038ab138830, Zm00038ab143310, Zm00038ab147340, Zm00038ab169740, Zm00038ab193570, Zm00038ab200600, Zm00038ab203270, Zm00038ab220380, Zm00038ab222660, Zm00038ab228860, Zm00038ab264730, Zm00038ab306610, Zm00038ab001440, Zm00038ab019580, Zm00038ab022290, Zm00038ab068180, Zm00038ab099620, Zm00038ab101880, Zm00038ab106190, Zm00038ab125400, Zm00038ab149750, Zm00038ab182580, Zm00038ab234680, Zm00038ab240740, Zm00038ab281490, Zm00038ab289640, Zm00038ab292250, Zm00038ab292280, Zm00038ab322390, Zm00038ab339350, Zm00038ab344560, Zm00038ab347790, Zm00038ab403020, Zm00038ab409250

Identifier: LIPASYN-PWY
Synonyms: phospholipase pathway
Pathway class: Fatty Acid and Lipid Degradation; Metabolic Clusters
Evidence in the reference record: computational

Summary (from the reference record of this pathway):
Phospholipases hydrolyze phospholipids, and are ubiquitous in all organisms. In plants, at least four types of phospholipases have been reported including phospholipase A1 (PLA1), phospholipase A2 (PLA2), phospholipase C (PLC), and phospholipase D (PLD). PLAs are directly implicated in the removal of unusual fatty acids from phospholipids for their integration into triacylglycerol. PLAs are also involved in plant signal transduction, such as responding to auxin stimulation of growth, pathogen and elicitor (reviewed in[PMID 15130548]). PLCs hydrolyze phosphotidylinositol 4,5-bisphosphate (PIP2) to inositol 1,4,5-triphosphate and diacylglycerol, and are thus important in secondary messenger pathways[PMID 11377433]. Broad physiological activities have been postulated for PLDs, including plant responses to abscisic acid, ethylene, wounding, pathogen elicitation, seed germination, water loss, and nodulation[PMID 11706190]. PLA1 and PLA2 specifically hydrolyze the sn-1 and sn-2 acyl ester bond of phospholipids, respectively. In addition to PLA, phospholipase B (PLB) sequentially removes both sn-1 and sn-2 acyl groups of phospholipids.
